# RNA biosynthesis > RNA polymerase II-dependent transcription > transcription elongation > SPT6-IWS1 transcription elongation complex

Organism: Oryza brachyantha
Source: MapMan bin assignment (PLAZA 5.0)

RNA biosynthesis > RNA polymerase II-dependent transcription > transcription elongation > SPT6-IWS1 transcription elongation complex > component SPT6 (1):
- LOC102713273 (transcription elongation factor SPT6 homolog)

RNA biosynthesis > RNA polymerase II-dependent transcription > transcription elongation > SPT6-IWS1 transcription elongation complex > component IWS1 (1):
- LOC102715426 (protein IWS1 homolog 1)

Identifier: 15.3.5.4
Parent bin: RNA biosynthesis > RNA polymerase II-dependent transcription > transcription elongation
Child terms with annotated genes: RNA biosynthesis > RNA polymerase II-dependent transcription > transcription elongation > SPT6-IWS1 transcription elongation complex > component SPT6 (1); RNA biosynthesis > RNA polymerase II-dependent transcription > transcription elongation > SPT6-IWS1 transcription elongation complex > component IWS1 (1)
